Non-homologous end-joining - Candidatus Contubernalis alkaliaceticus
KEGG pathway calk03450
Organism: Candidatus Contubernalis alkaliaceticus (Prokaryotes > Bacteria > other Bacillota > Contubernalis)
Genes are placed on KEGG's reference pathway by orthology. The organism may not use every step.
Class: Genetic Information Processing > Replication and repair

Nonhomologous end joining (NHEJ) eliminates DNA double-strand breaks (DSBs) by direct ligation. NHEJ involves binding of the KU heterodimer to double-stranded DNA ends, recruitment of DNA-PKcs (MRX complex in yeast), processing of ends, and recruitment of the DNA ligase IV (LIG4)-XRCC4 complex, which brings about ligation. A recent study shows that bacteria accomplish NHEJ using just two proteins (Ku and DNA ligase), whereas eukaryotes require many factors. NHEJ repairs DSBs at all stages of the cell cycle, bringing about the ligation of two DNA DSBs without the need for sequence homology, and so is error-prone.

## Genes
* HUE98_15680: Ku protein [K10979]
* HUE98_15670: DNA polymerase domain-containing protein [K01971; EC 6.5.1.1]
